Organism: Pseudochrobactrum saccharolyticum. Proteins placed by automatic annotation (unreviewed entries).

Sub-pathway: N(2)-acetyl-L-ornithine from L-glutamate
Step 1 of 4: amino-acid N-acetyltransferase (EC 2.3.1.1); glutamate N-acetyltransferase (EC 2.3.1.35). Genes: argJ (HNQ68_002952, A0A7W8ANC9)
  L-glutamate + acetyl-CoA = N-acetyl-L-glutamate + CoA + H(+) [RHEA:24292]
  N(2)-acetyl-L-ornithine + L-glutamate = N-acetyl-L-glutamate + L-ornithine [RHEA:15349]
Step 2 of 4: acetylglutamate kinase (EC 2.7.2.8). Genes: argB (HNQ68_002796, A0A7W8AKV4)
  N-acetyl-L-glutamate + ATP = N-acetyl-L-glutamyl 5-phosphate + ADP [RHEA:14629]
Step 3 of 4: N-acetyl-gamma-glutamyl-phosphate reductase (EC 1.2.1.38). Genes: argC (HNQ68_001176, A0A7W8AHS7)
  N-acetyl-L-glutamate 5-semialdehyde + phosphate + NADP(+) = N-acetyl-L-glutamyl 5-phosphate + NADPH + H(+) [RHEA:21588]
Step 4 of 4: acetylornithine transaminase (EC 2.6.1.11). Genes: argD (HNQ68_000319, A0A7W8EP16)
  N(2)-acetyl-L-ornithine + 2-oxoglutarate = N-acetyl-L-glutamate 5-semialdehyde + L-glutamate [RHEA:18049]

Sub-pathway: carbamoyl phosphate from bicarbonate
Step 1 of 1: carbamoyl-phosphate synthase (glutamine-hydrolyzing) (EC 6.3.5.5). Genes: carA (HNQ68_002518, A0A7W8AMQ3)
  hydrogencarbonate + L-glutamine + 2 ATP + H2O = carbamoyl phosphate + L-glutamate + 2 ADP + phosphate + 2 H(+) [RHEA:18633]
  L-glutamine + H2O = L-glutamate + NH4(+) [RHEA:15889]
Step 1 of 1: carbamoyl-phosphate synthase (glutamine-hydrolyzing) (EC 6.3.5.5); carbamoyl-phosphate synthase (ammonia) (EC 6.3.4.16). Genes: carB (HNQ68_002520, A0A7W8AMI5)
  hydrogencarbonate + L-glutamine + 2 ATP + H2O = carbamoyl phosphate + L-glutamate + 2 ADP + phosphate + 2 H(+) [RHEA:18633]
  hydrogencarbonate + NH4(+) + 2 ATP = carbamoyl phosphate + 2 ADP + phosphate + 2 H(+) [RHEA:18029]

Sub-pathway: L-arginine from L-ornithine and carbamoyl phosphate
Step 2 of 3: argininosuccinate synthase (EC 6.3.4.5). Genes: argG (HNQ68_000778, A0A7W8AJ73)
  L-citrulline + L-aspartate + ATP = 2-(N(omega)-L-arginino)succinate + AMP + diphosphate + H(+) [RHEA:10932]
Step 3 of 3: argininosuccinate lyase (EC 4.3.2.1). Genes: argH (HNQ68_001072, A0A7W8AHX8), argH (HNQ68_002705, A0A7W8AKR9)
  2-(N(omega)-L-arginino)succinate = fumarate + L-arginine [RHEA:24020]

Pathway: L-arginine biosynthesis (amino-acid biosynthesis) in Pseudochrobactrum saccharolyticum.
